RNA biosynthesis > transcriptional regulation > transcription factor (TIFY)
Asparagus officinalis, MapMan bin assignment (PLAZA 5.0)

Identifier: 15.5.43
Parent bin: RNA biosynthesis > transcriptional regulation

Genes assigned to this bin (6):
- evm.TU.AsparagusV1_06.387.V1.1
- evm.TU.AsparagusV1_06.516.V1.1
- evm.TU.AsparagusV1_07.3426.V1.1
- evm.TU.AsparagusV1_08.2655.V1.1
- evm.TU.AsparagusV1_08.2710.V1.1
- evm.TU.AsparagusV1_08.652.V1.1
